Target: Lrrtm4
Organism: Rattus norvegicus (translated from human by orthology)
Evidence: text mining, prediction, high-throughput screens or automatic expansion of pathway diagrams; not curated as such by hand
Identifier: B4F7C5
Protein name: Leucine-rich repeat transmembrane neuronal protein 4

Text-mined or predicted regulation:
Transcription factors without a cited paper, each regulates transcription of Lrrtm4: A0A8I5ZMQ8, A6IHU9, Egr1, Esr1, Fos, Foxa1, Foxp1, Gata2, Hnf4a, Prdm14, Runx1, Tp53 [PAZAR, DoRothEA confidence D]; Bmal1, Nme2 [ReMap, DoRothEA confidence D]